MapMan bin: RNA biosynthesis > RNA polymerase II-dependent transcription > transcription co-activation > MEDIATOR complex > tail module > component MED16
Species: Petunia axillaris
Database: MapMan bin assignment (PLAZA 5.0)
Identifier: 15.3.4.4.3.6
Parent bin: RNA biosynthesis > RNA polymerase II-dependent transcription > transcription co-activation > MEDIATOR complex > tail module

Genes assigned to this bin (1):
- Peaxi162Scf00379g00211
